Ascorbate and aldarate metabolism - Comamonas squillarum
KEGG pathway csqu00053
Organism: Comamonas squillarum (Prokaryotes > Bacteria > Betaproteobacteria > Comamonas)
Derived from the reference map by orthology, which does not show that the pathway is active here.
Only part of this genome's gene assignments is listed here.
Class: Metabolism > Carbohydrate metabolism

## Reactions
D-Glucuronolactone <=> D-Glucarate. D-Glucuronolactone + NAD+ + 2 H2O <=> D-Glucarate + NADH + H+ (R02957, EC 1.2.1.3). Catalysed by aldehyde dehydrogenase (NAD+): N4T19_05085.
5-Dehydro-4-deoxy-D-glucarate <=> 2,5-Dioxopentanoate. 5-Dehydro-4-deoxy-D-glucarate <=> 2,5-Dioxopentanoate + H2O + CO2 (R02279, EC 4.2.1.41). Catalysed by 5-dehydro-4-deoxyglucarate dehydratase: kdgD (N4T19_13975).
2,5-Dioxopentanoate <=> 2-Oxoglutarate. 2,5-Dioxopentanoate + NADP+ + H2O <=> 2-Oxoglutarate + NADPH + H+ (R00264, EC 1.2.1.3). Catalysed by aldehyde dehydrogenase (NAD+): N4T19_05085.
D-Galactarate <=> 5-Dehydro-4-deoxy-D-glucarate. D-Galactarate <=> 5-Dehydro-4-deoxy-D-glucarate + H2O (R05608, EC 4.2.1.42). Catalysed by galactarate dehydratase: garD (N4T19_13915).
